DTTP biosynthesis in Frigidibacter albus

Class: Pyrimidine metabolism. Proteins placed by automatic annotation (unreviewed entries).

Member: thymidylate synthase (FAD) (EC 2.1.1.148). Genes: thyX (GS660_07930, A0A6L8VF98)
  dUMP + (6R)-5,10-methylene-5,6,7,8-tetrahydrofolate + NADPH + H(+) = dTMP + (6S)-5,6,7,8-tetrahydrofolate + NADP(+) [RHEA:29043]
